MapMan bin: RNA biosynthesis > DNA-dependent RNA polymerase (Pol) complexes > Pol V catalytic components
Species: Sorghum bicolor
Database: MapMan bin assignment (PLAZA 5.0)
Identifier: 15.1.5
Parent bin: RNA biosynthesis > DNA-dependent RNA polymerase (Pol) complexes
Child terms with annotated genes: RNA biosynthesis > DNA-dependent RNA polymerase (Pol) complexes > Pol V catalytic components > subunit 1 (2); RNA biosynthesis > DNA-dependent RNA polymerase (Pol) complexes > Pol V catalytic components > subunit 2 (3)

RNA biosynthesis > DNA-dependent RNA polymerase (Pol) complexes > Pol V catalytic components > subunit 1 (2):
LOC8069982, LOC8077419

RNA biosynthesis > DNA-dependent RNA polymerase (Pol) complexes > Pol V catalytic components > subunit 2 (3):
LOC8068462 LOC8080883 LOC8085255
